L-lysine degradation via saccharopine pathway in Fictibacillus solisalsi

Class: Amino-acid degradation. Proteins placed by automatic annotation (unreviewed entries).

Sub-pathway: glutaryl-CoA from L-lysine
Step 6 of 6: dihydrolipoyllysine-residue succinyltransferase (EC 2.3.1.61). Genes: SAMN04488137_1480 (A0A1G9VBC6)
  N(6)-[(R)-dihydrolipoyl]-L-lysyl-[protein] + succinyl-CoA = N(6)-[(R)-S(8)-succinyldihydrolipoyl]-L-lysyl-[protein] + CoA [RHEA:15213]
